NAD(+) biosynthesis in Lactobacillus selangorensis

Class: Cofactor biosynthesis. Proteins placed by automatic annotation (unreviewed entries).

Sub-pathway: nicotinate D-ribonucleotide from nicotinate
Step 1 of 1: nicotinate phosphoribosyltransferase (EC 6.3.4.21). Genes: IV40_GL000204 (A0A0R2GAR6)
  5-phospho-alpha-D-ribose 1-diphosphate + nicotinate + ATP + H2O = nicotinate beta-D-ribonucleotide + ADP + phosphate + diphosphate [RHEA:36163]

Sub-pathway: deamido-NAD(+) from nicotinate D-ribonucleotide
Step 1 of 1: nicotinate-nucleotide adenylyltransferase (EC 2.7.7.18). Genes: nadD (IV40_GL000047, A0A0R2G1M4)
  nicotinate beta-D-ribonucleotide + ATP + H(+) = deamido-NAD(+) + diphosphate [RHEA:22860]

Sub-pathway: NAD(+) from deamido-NAD(+) (ammonia route)
Step 1 of 1: NAD(+) synthase (EC 6.3.1.5). Genes: nadE (IV40_GL000571, A0A0R2FWG7)
  deamido-NAD(+) + NH4(+) + ATP = AMP + diphosphate + NAD(+) + H(+) [RHEA:21188]
